Aromatic amino acid biosynthesis in Herpetosiphon aurantiacus DSM 785

Genome GCA_000018565.1 (Chloroflexota); 17 of 23 orthologous groups present.

- AroGA, 3-deoxy-D-arabino-heptulosonate 7-phosphate (DAHP) synthase (COG2876; EC 2.5.1.54): Haur_1801 (ABX04444.1, 285 aa), Haur_2653 (ABX05291.1, 355 aa), Haur_3977 (ABX06609.1, 291 aa), Haur_4179 (ABX06811.1, 341 aa)
- AroB, 3-dehydroquinate synthetase (COG0337; EC 4.2.3.4): Haur_0266 (ABX02918.1, 539 aa), Haur_1553 (ABX04196.1, 385 aa)
- AroQ, 3-dehydroquinate dehydratase (COG0757; EC 4.2.1.10): Haur_2973 (ABX05611.1, 144 aa)
- AroE, Shikimate 5-dehydrogenase (COG0169; EC 1.1.1.25): Haur_4468 (ABX07100.1, 273 aa)
- AroK, Shikimate kinase (COG0703; EC 2.7.1.71): Haur_0266 (ABX02918.1, 539 aa), Haur_1018 (ABX03666.1, 170 aa)
- AroA, 5-enolpyruvylshikimate-3-phosphate synthase (COG0128; EC 2.5.1.19): Haur_0970 (ABX03618.1, 431 aa)
- AroC, Chorismate synthase (COG0082; EC 4.2.3.5): Haur_4081 (ABX06713.1, 356 aa)
- AroH, Chorismate mutase AroH (COG4401; EC 5.4.99.5): Haur_4180 (ABX06812.1, 134 aa)
- PheA2, Prephenate dehydratase (COG0077; EC 4.2.1.51): Haur_4445 (ABX07077.1, 274 aa)
- TyrA, Prephenate dehydrogenase (COG0287; EC 1.3.1.12): Haur_4079 (ABX06711.1, 330 aa)
- TrpE, Anthranilate/para-aminobenzoate synthases component I (COG0147): Haur_2962 (ABX05600.1, 505 aa), Haur_2989 (ABX05627.1, 584 aa)
- PabA, Anthranilate/para-aminobenzoate synthase component II (glutamine amidotransferase) (COG0512): Haur_0597 (ABX03245.1, 199 aa)
- TrpD, Anthranilate phosphoribosyltransferase glycosyltransferase domain (COG0547; EC 2.4.2.18): Haur_2688 (ABX05326.1, 338 aa)
- TrpF, Phosphoribosylanthranilate isomerase (COG0135; EC 5.3.1.24): Haur_3240 (ABX05877.1, 223 aa)
- TrpC, Indole-3-glycerol phosphate synthase (COG0134; EC 4.1.1.48): Haur_2990 (ABX05628.1, 272 aa)
- TrpA, Tryptophan synthase alpha chain (COG0159; EC 4.2.1.20): Haur_1693 (ABX04336.1, 271 aa)
- TrpB, Tryptophan synthase beta chain (COG0133; EC 4.2.1.20): Haur_0222 (ABX02874.1, 399 aa)
Not found in this genome: AroG1 (COG0722), AroG2 (COG3200), AroD (COG0710), AroK2 (COG1685), PheA (COG1605), TrpB2 (COG1350)
